Organism: Exilibacterium tricleocarpae. Proteins placed by automatic annotation (unreviewed entries).

Sub-pathway: L-valine from pyruvate
Step 1 of 4: acetolactate synthase (EC 2.2.1.6). Genes: ilvB (FKG94_21870, A0A545SYZ9), ilvN (FKG94_20210, A0A545T1W7), FKG94_20205 (A0A545T1Y4)
  2 pyruvate + H(+) = (2S)-2-acetolactate + CO2 [RHEA:25249]
Step 2 of 4: ketol-acid reductoisomerase (NADP(+)) (EC 1.1.1.86); ketol-acid reductoisomerase [NAD(P)(+)] (EC 1.1.1.383). Genes: ilvC (FKG94_20225, A0A545T1Y1)
  (2R)-2,3-dihydroxy-3-methylbutanoate + NADP(+) = (2S)-2-acetolactate + NADPH + H(+) [RHEA:22068]
  (2R,3R)-2,3-dihydroxy-3-methylpentanoate + NADP(+) = (S)-2-ethyl-2-hydroxy-3-oxobutanoate + NADPH + H(+) [RHEA:13493]
Step 3 of 4: dihydroxy-acid dehydratase (EC 4.2.1.9). Genes: ilvD (FKG94_17865, A0A545T5S3)
  (2R,3R)-2,3-dihydroxy-3-methylpentanoate = (S)-3-methyl-2-oxopentanoate + H2O [RHEA:27694]
  (2R)-2,3-dihydroxy-3-methylbutanoate = 3-methyl-2-oxobutanoate + H2O [RHEA:24809]
Step 4 of 4: branched-chain-amino-acid transaminase (EC 2.6.1.42). Genes: ilvE (FKG94_14970, A0A545TK94)
  L-leucine + 2-oxoglutarate = 4-methyl-2-oxopentanoate + L-glutamate [RHEA:18321]
  L-valine + 2-oxoglutarate = 3-methyl-2-oxobutanoate + L-glutamate [RHEA:24813]
  L-isoleucine + 2-oxoglutarate = (S)-3-methyl-2-oxopentanoate + L-glutamate [RHEA:24801]
Step 4 of 4: branched-chain-amino-acid transaminase (EC 2.6.1.42). Genes: FKG94_03640 (A0A545U589)
  L-valine + 2-oxoglutarate = 3-methyl-2-oxobutanoate + L-glutamate [RHEA:24813]
  L-leucine + 2-oxoglutarate = 4-methyl-2-oxopentanoate + L-glutamate [RHEA:18321]
  L-isoleucine + 2-oxoglutarate = (S)-3-methyl-2-oxopentanoate + L-glutamate [RHEA:24801]

Pathway: L-valine biosynthesis (amino-acid biosynthesis) in Exilibacterium tricleocarpae.
